Oxalate degradation in Pandoraea morbifera

Class: Metabolic intermediate degradation. Proteins placed by automatic annotation (unreviewed entries).

Sub-pathway: CO(2) and formate from oxalate
Step 1 of 2: formyl-CoA transferase (EC 2.8.3.16). Genes: frc (PMO31116_04066, A0A5E4XUA6), frc (PMO31116_04064, A0A5E4XUK3)
  formyl-CoA + oxalate = oxalyl-CoA + formate [RHEA:16545]
